Phosphatidylcholine biosynthesis in Aulographum hederae CBS 113979

Class: Phospholipid metabolism. Proteins placed by automatic annotation (unreviewed entries).

Member: phosphatidylethanolamine N-methyltransferase (EC 2.1.1.17). Genes: K402DRAFT_347975 (A0A6G1HCI3)
  a 1,2-diacyl-sn-glycero-3-phosphoethanolamine + S-adenosyl-L-methionine = a 1,2-diacyl-sn-glycero-3-phospho-N-methylethanolamine + S-adenosyl-L-homocysteine + H(+) [RHEA:11164]
Member: phosphatidyl-N-methylethanolamine N-methyltransferase (EC 2.1.1.71). Genes: K402DRAFT_390948 (A0A6G1H8M1)
  a 1,2-diacyl-sn-glycero-3-phospho-N-methylethanolamine + S-adenosyl-L-methionine = a 1,2-diacyl-sn-glycero-3-phospho-N,N-dimethylethanolamine + S-adenosyl-L-homocysteine + H(+) [RHEA:32735]
  a 1,2-diacyl-sn-glycero-3-phospho-N,N-dimethylethanolamine + S-adenosyl-L-methionine = a 1,2-diacyl-sn-glycero-3-phosphocholine + S-adenosyl-L-homocysteine + H(+) [RHEA:32739]
